Organism: Acidiluteibacter ferrifornacis. Proteins placed by automatic annotation (unreviewed entries).

Sub-pathway: quinolinate from L-kynurenine
Step 1 of 3: kynurenine 3-monooxygenase (EC 1.14.13.9). Genes: kmo (GQN54_00535, A0A6N9NGC3)
  L-kynurenine + NADPH + O2 + H(+) = 3-hydroxy-L-kynurenine + NADP(+) + H2O [RHEA:20545]
Step 2 of 3: kynureninase (EC 3.7.1.3). Genes: kynU (GQN54_00530, A0A6N9NHB0)
  3-hydroxy-L-kynurenine + H2O = 3-hydroxyanthranilate + L-alanine + H(+) [RHEA:25143]
  L-kynurenine + H2O = anthranilate + L-alanine + H(+) [RHEA:16813]
Step 3 of 3: 3-hydroxyanthranilate 3,4-dioxygenase (EC 1.13.11.6). Genes: nbaC (GQN54_00095, A0A6N9NF40)
  3-hydroxyanthranilate + O2 = (2Z,4Z)-2-amino-3-carboxymuconate 6-semialdehyde [RHEA:17953]

Sub-pathway: nicotinate D-ribonucleotide from quinolinate
Step 1 of 1: nicotinate-nucleotide diphosphorylase (carboxylating) (EC 2.4.2.19). Genes: nadC (GQN54_07065, A0A6N9NJ38)
  nicotinate beta-D-ribonucleotide + CO2 + diphosphate = quinolinate + 5-phospho-alpha-D-ribose 1-diphosphate + 2 H(+) [RHEA:12733]

Sub-pathway: deamido-NAD(+) from nicotinate D-ribonucleotide
Step 1 of 1: nicotinate-nucleotide adenylyltransferase (EC 2.7.7.18). Genes: nadD (GQN54_01985, A0A6N9NE26)
  nicotinate beta-D-ribonucleotide + ATP + H(+) = deamido-NAD(+) + diphosphate [RHEA:22860]

Sub-pathway: NAD(+) from deamido-NAD(+) (L-Gln route)
Step 1 of 1: NAD(+) synthase (glutamine-hydrolyzing) (EC 6.3.5.1). Genes: nadE (GQN54_00740, A0A6N9NFR1)
  deamido-NAD(+) + L-glutamine + ATP + H2O = L-glutamate + AMP + diphosphate + NAD(+) + H(+) [RHEA:24384]

Pathway: NAD(+) biosynthesis (cofactor biosynthesis) in Acidiluteibacter ferrifornacis.
